MapMan bin: Cytoskeleton organisation > nuclear dynamics > nuclear movement > SUN-WIP cytoskeleton-nucleoskeleton-linker complex > outer nuclear envelope component WIP
Species: Capsicum annuum
Database: MapMan bin assignment (PLAZA 5.0)
Identifier: 20.4.2.1.2
Parent bin: Cytoskeleton organisation > nuclear dynamics > nuclear movement > SUN-WIP cytoskeleton-nucleoskeleton-linker complex

Genes assigned to this bin (2):
- CAN.G492.58
- CAN.G623.75
